# MDP0000215359 targets

Organism: Malus domestica
Source: PlantRegMap
Method: promoter scan with the factor's binding motif, no further support

Genes with the motif in their promoter (330):
MDP0000028677, MDP0000060858, MDP0000120872, MDP0000121486, MDP0000121634, MDP0000123636, MDP0000124454, MDP0000126141, MDP0000127009, MDP0000128130, MDP0000131669, MDP0000131808, MDP0000132263, MDP0000134766, MDP0000135665, MDP0000136027, MDP0000136959, MDP0000138703, MDP0000139073, MDP0000139824, MDP0000139886, MDP0000140078, MDP0000140095, MDP0000140492, MDP0000140978,
MDP0000141222, MDP0000142107, MDP0000142273, MDP0000142434, MDP0000142944, MDP0000143896, MDP0000145765, MDP0000147200, MDP0000147215, MDP0000148323, MDP0000149711, MDP0000150990, MDP0000151904, MDP0000152700, MDP0000152708, MDP0000153205, MDP0000158074, MDP0000159747, MDP0000159933, MDP0000163467, MDP0000164160, MDP0000165221, MDP0000166759, MDP0000166992, MDP0000168545,
MDP0000168839, MDP0000169065, MDP0000169177, MDP0000169563, MDP0000169669, MDP0000169704, MDP0000170246, MDP0000170273, MDP0000171170, MDP0000171292, MDP0000172662, MDP0000173368, MDP0000174573, MDP0000175247, MDP0000176154, MDP0000176527, MDP0000177334, MDP0000178002, MDP0000179150, MDP0000179153, MDP0000180906, MDP0000182098, MDP0000182910, MDP0000183528, MDP0000183630,
MDP0000184060, MDP0000184678, MDP0000186752, MDP0000187261, MDP0000187481, MDP0000188054, MDP0000188337, MDP0000191333, MDP0000192720, MDP0000194800, MDP0000195577, MDP0000195578, MDP0000195757, MDP0000196621, MDP0000198363, MDP0000198411, MDP0000198699, MDP0000199343, MDP0000199493, MDP0000199837, MDP0000200423, MDP0000200456, MDP0000200718, MDP0000201154, MDP0000201775,
MDP0000201936, MDP0000203347, MDP0000204597, MDP0000205592, MDP0000205995, MDP0000208347, MDP0000210109, MDP0000212441, MDP0000212442, MDP0000212881, MDP0000212944, MDP0000215780, MDP0000215789, MDP0000216295, MDP0000217795, MDP0000217871, MDP0000218460, MDP0000218992, MDP0000220790, MDP0000221259, MDP0000221813, MDP0000223079, MDP0000226908, MDP0000227096, MDP0000227535,
MDP0000228868, MDP0000229852, MDP0000230908, MDP0000232020, MDP0000233761, MDP0000234123, MDP0000234983, MDP0000235569, MDP0000236215, MDP0000236500, MDP0000236601, MDP0000236977, MDP0000238754, MDP0000239362, MDP0000240446, MDP0000241201, MDP0000242861, MDP0000242927, MDP0000245453, MDP0000245994, MDP0000248094, MDP0000248163, MDP0000250917, MDP0000251914, MDP0000255006,
MDP0000256926, MDP0000258463, MDP0000258943, MDP0000259770, MDP0000260343, MDP0000262710, MDP0000263183, MDP0000264027, MDP0000265604, MDP0000265782, MDP0000267606, MDP0000268452, MDP0000268517, MDP0000269172, MDP0000271658, MDP0000274322, MDP0000274944, MDP0000276753, MDP0000277585, MDP0000277811, MDP0000279434, MDP0000279648, MDP0000279936, MDP0000279943, MDP0000280262,
MDP0000280299, MDP0000282169, MDP0000282272, MDP0000283129, MDP0000283418, MDP0000283595, MDP0000283921, MDP0000285175, MDP0000285227, MDP0000285733, MDP0000286092, MDP0000286389, MDP0000289162, MDP0000289630, MDP0000291236, MDP0000291910, MDP0000292449, MDP0000292913, MDP0000294187, MDP0000296163, MDP0000301159, MDP0000301382, MDP0000301576, MDP0000302312, MDP0000303456,
MDP0000303745, MDP0000306125, MDP0000308169, MDP0000309369, MDP0000310392, MDP0000310650, MDP0000312242, MDP0000313434, MDP0000314518, MDP0000317335, MDP0000317336, MDP0000317475, MDP0000318068, MDP0000318548, MDP0000319790, MDP0000320283, MDP0000320586, MDP0000321160, MDP0000321436, MDP0000321918, MDP0000324536, MDP0000328147, MDP0000328533, MDP0000333077, MDP0000334668,
MDP0000342785, MDP0000355447, MDP0000359011, MDP0000359796, MDP0000360438, MDP0000360447, MDP0000360925, MDP0000362615, MDP0000365467, MDP0000365495, MDP0000371724, MDP0000374700, MDP0000383246, MDP0000383315, MDP0000385446, MDP0000393972, MDP0000394847, MDP0000397164, MDP0000412799, MDP0000413725, MDP0000416731, MDP0000419919, MDP0000420318, MDP0000421116, MDP0000426630,
MDP0000435532, MDP0000450565, MDP0000451570, MDP0000456084, MDP0000459919, MDP0000471588, MDP0000482479, MDP0000487704, MDP0000491872, MDP0000497304, MDP0000504250, MDP0000508747, MDP0000513045, MDP0000517760, MDP0000519305, MDP0000527266, MDP0000527966, MDP0000532078, MDP0000539406, MDP0000547434, MDP0000553908, MDP0000556668, MDP0000561838, MDP0000564884, MDP0000567362,
MDP0000607403, MDP0000612137, MDP0000625754, MDP0000628106, MDP0000645422, MDP0000651961, MDP0000664556, MDP0000679635, MDP0000699574, MDP0000700402, MDP0000704218, MDP0000704497, MDP0000710281, MDP0000720065, MDP0000749713, MDP0000754445, MDP0000764682, MDP0000766167, MDP0000771960, MDP0000772740, MDP0000774054, MDP0000785691, MDP0000788170, MDP0000789246, MDP0000793434,
MDP0000796588, MDP0000807498, MDP0000807780, MDP0000816652, MDP0000828443, MDP0000833769, MDP0000835529, MDP0000843889, MDP0000848610, MDP0000850418, MDP0000864746, MDP0000866748, MDP0000869140, MDP0000874507, MDP0000875230, MDP0000879934, MDP0000885639, MDP0000885756, MDP0000890106, MDP0000894176, MDP0000899819, MDP0000906307, MDP0000910836, MDP0000911607, MDP0000912917,
MDP0000924771, MDP0000940026, MDP0000943270, MDP0000943804, MDP0000944576
